# Protein biosynthesis > ribosome biogenesis > small ribosomal subunit (SSU) > SSU processome > pre-40S ribosomal subunit nuclear export > export factor (Ltv1)

Organism: Prasinoderma coloniale
Source: MapMan bin assignment (PLAZA 5.0)

Genes assigned to this bin (1):
- PRCOL_00001157

Identifier: 17.1.3.2.2.1
Parent bin: Protein biosynthesis > ribosome biogenesis > small ribosomal subunit (SSU) > SSU processome > pre-40S ribosomal subunit nuclear export
